ADP-L-glycero-beta-D-manno-heptose biosynthesis in Hyphomonas chukchiensis

Class: Nucleotide-sugar biosynthesis. Proteins placed by automatic annotation (unreviewed entries).

Sub-pathway: ADP-L-glycero-beta-D-manno-heptose from D-glycero-beta-D-manno-heptose 7-phosphate
Step 3 of 4: D-glycero-beta-D-manno-heptose 1-phosphate adenylyltransferase (EC 2.7.7.70); D-glycero-beta-D-manno-heptose-7-phosphate kinase (EC 2.7.1.167). Genes: hldE (HY30_10405, A0A062U6I1)
  D-glycero-beta-D-manno-heptose 1-phosphate + ATP + H(+) = ADP-D-glycero-beta-D-manno-heptose + diphosphate [RHEA:27465]
  D-glycero-beta-D-manno-heptose 7-phosphate + ATP = D-glycero-beta-D-manno-heptose 1,7-bisphosphate + ADP + H(+) [RHEA:27473]
